Glycolysis/gluconeogenesis in Prevotella disiens FB035 09AN
Subsystem of AGORA2 Prevotella disiens FB035 09AN, a genome-scale metabolic model of Prevotella disiens FB035 09AN, version 2.01. It holds 22 reactions and 24 genes.
Reactions are grouped by the subsystem they have in other AGORA2 strains.

1. Enolase, EC 4.2.1.11
   D-Glycerate 2-phosphate <-> H2O + Phosphoenolpyruvate  (cytoplasm)
   Genes: 866771.4.1787_3.peg

2. Pyruvate Kinase, EC 2.7.1.40
   ADP + H+ + Phosphoenolpyruvate -> ATP + Pyruvate  (cytoplasm)
   Genes: 866771.4.1818_36.peg

3. Pyruvate,phosphate dikinase., EC 2.7.9.1
   ATP + phosphate + Pyruvate -> AMP + H+ + Phosphoenolpyruvate + Diphosphate  (cytoplasm)
   Genes: g.3459.peg.1134

4. aldose 1-epimerase (glucose), reversible, EC 5.1.3.3
   beta D-glucose <-> D-glucose  (cytoplasm)
   Genes: g.3459.peg.1007

5. Hexokinase (D-Glucose:ATP), EC 2.7.1.1, 2.7.1.2
   ATP + D-glucose -> ADP + D-Glucose 6-phosphate + H+  (cytoplasm)
   Genes: 866771.4.peg.1947

6. alpha-D-Glucose 6-phosphate ketol-isomerase, EC 5.3.1.9
   D-Glucose 6-phosphate <-> beta-D-glucose 6-phosphate  (cytoplasm)
   Genes: g.3459.peg.1346

7. beta-D-Glucose 6-phosphate ketol-isomerase, EC 5.3.1.9
   beta-D-glucose 6-phosphate <-> D-Fructose 6-phosphate  (cytoplasm)
   Genes: g.3459.peg.1346

8. Phosphofructokinase, EC 2.7.1.11
   ATP + D-Fructose 6-phosphate -> ADP + D-Fructose 1,6-bisphosphate + H+  (cytoplasm)
   Genes: 866771.4.1765_22.peg

9. Fructose-Bisphosphate Aldolase, EC 4.1.2.13
   D-Fructose 1,6-bisphosphate <-> Dihydroxyacetone phosphate + Glyceraldehyde 3-phosphate  (cytoplasm)
   Genes: 866771.4.2484_5.peg

10. Triose-Phosphate Isomerase, EC 5.3.1.1
   Dihydroxyacetone phosphate <-> Glyceraldehyde 3-phosphate  (cytoplasm)
   Genes: 866771.4.1683_45.peg

11. Glyceraldehyde-3-Phosphate Dehydrogenase, EC 1.2.1.12, 1.2.1.59
   Glyceraldehyde 3-phosphate + NAD+ + phosphate <-> 3-Phospho-D-glyceroyl phosphate + H+ + NADH  (cytoplasm)
   Genes: 866771.4.640_11.peg

12. Diphosphoglyceromutase, EC 5.4.2.4
   3-Phospho-D-glyceroyl phosphate <-> 2,3-bisphosphonato-D-glycerate(5-) + H+  (cytoplasm)
   Genes: g.3459.peg.1260 or g.3459.peg.491

13. Phosphoglycerate Kinase, EC 2.7.2.3
   3-Phospho-D-glycerate + ATP <-> 3-Phospho-D-glyceroyl phosphate + ADP  (cytoplasm)
   Genes: 866771.4.1183_30.peg

14. Fructose-Bisphosphatase, EC 3.1.3.11
   D-Fructose 1,6-bisphosphate + H2O -> D-Fructose 6-phosphate + phosphate  (cytoplasm)
   Genes: 866771.4.283_9.peg

15. Pyrophosphate--fructose 6-phosphate 1-phosphotransferase, beta subunit (EC 2.7.1.90)
   D-Fructose 6-phosphate + Diphosphate -> D-Fructose 1,6-bisphosphate + H+ + phosphate  (cytoplasm)
   Genes: 866771.4.1888_26.peg

16. Glucose-6-Phosphate Isomerase, EC 5.3.1.9
   D-Glucose 6-phosphate <-> D-Fructose 6-phosphate  (cytoplasm)
   Genes: 866771.4.2733_27.peg

17. phosphoglucomutase, EC 5.4.2.2
   beta D-Glucose 1-phosphate <-> beta-D-glucose 6-phosphate  (cytoplasm)
   Genes: g.3459.peg.1006 or g.3459.peg.1006

18. Phosphoglucomutase, EC 5.4.2.2, 5.4.2.5, 5.4.2.8
   D-Glucose 1-phosphate <-> D-Glucose 6-phosphate  (cytoplasm)
   Genes: g.3459.peg.2766 or g.3459.peg.1006

19. ATPD-glucose 6-phosphotransferase, EC 2.7.1.1
   ATP + beta D-glucose -> ADP + beta-D-glucose 6-phosphate + H+  (cytoplasm)
   Genes: g.3459.peg.1840

20. pyruvate dehydrogenase (dihydrolipoamide dehydrogenase), EC 1.8.1.4
   dihydrolipoamide + NAD+ -> H+ + lipoamide + NADH  (cytoplasm)
   Genes: g.3459.peg.1735

21. Phosphofructokinase, EC 2.7.1.11
   ATP + D-Tagatose 6-phosphate -> ADP + H+ + D-Tagatose 1,6-biphosphate  (cytoplasm)
   Genes: g.3459.peg.971 or g.3459.peg.1455 or g.3459.peg.1339

22. Phosphoglycerate Mutase, EC 5.4.2.1, 5.4.2.11, 5.4.2.12
   D-Glycerate 2-phosphate <-> 3-Phospho-D-glycerate  (cytoplasm)
   Genes: 866771.4.2028_33.peg